Glycosylphosphatidylinositol-anchor biosynthesis in Melampsora larici-populina 98AG31

Class: Glycolipid biosynthesis. Proteins placed by automatic annotation (unreviewed entries).

Other members. Genes: MELLADRAFT_76444 (F4R6D9), MELLADRAFT_33250 (F4R7U1), MELLADRAFT_115398 (F4RA60), MELLADRAFT_34639 (F4RE94), MELLADRAFT_105479 (F4RI94), MELLADRAFT_43334 (F4RLF1), MELLADRAFT_87689 (F4RPC0), MELLADRAFT_116860 (F4RQT1), MELLADRAFT_89891 (F4RV06), MELLADRAFT_117286 (F4RVF8), MELLADRAFT_117611 (F4RZD1), MELLADRAFT_50132 (F4S1Z5), MELLADRAFT_113593 (F4SAF2), MELLADRAFT_118612 (F4SB86)
